Exchange and demand reactions in Lelliottia amnigena
Subsystem of Lelliottia_amnigena_S18_bc18__testmultiplegenomes_RAST_fbamodel_SEED_model (TheMEMOLab/SalmonMicrobialGenomeAtlas_SMGA), a genome-scale metabolic model of Lelliottia amnigena. It holds 159 reactions.

Boundary reactions, extracellular_0, both ways: H+; Adenosine; Fumarate; Nitrite; Ornithine; Galactose; Succinate; L-methionine R-oxide; Pb; Xylose; Glycine; Deoxyuridine; PPi; Putrescine; Salicin; L-Threonine; L-Proline; Na+; Cd2+; Cbl; Inosine; Pyruvate; GLUM; D-Fructose; Glycerol-3-phosphate; L-Glutamate; Ubiquinone-8; Ubiquinol-8; Urea; Cytidine; Ca2+; Cu2+; L-Leucine; Thymidine; L-Arabinose; D-Mannitol; Cys-Gly; GLCN; NH3; L-Arginine; Ni2+; hexanesulfonate; Maltose; K+; Nicotinamide ribonucleotide; Glycerol; Phosphate; D-glucose-6-phosphate; L-Methionine; Deoxyadenosine; Zn2+; fe3; Uridine; Palmitate; L-Histidine; Deoxycytidine; Sucrose; ethanesulfonate; Dulcose; 2-keto-3-deoxygluconate; D-Serine; Spermidine; L-Serine; PAN; Acetate; Ferrichrome; D-Methionine; L-Aspartate; N-Acetyl-D-glucosamine; L-Alanine; Gly-Cys; L-Lysine; Ursin; Deoxyguanosine; Glucuronate; XAN; L-Asparagine; Phenylpropanoate; Deoxyinosine; Amylotriose; Sorbitol; D-Galacturonate; D-Alanine; D-Galactonate; Mg; D-Mannose; Fe2+; L-Lactate; Isethionate; butanesulfonate; BET; L-Tryptophan; Formate; Sulfate; Co2+; Myristic acid; D-Glucarate; Phosphonate; Mn2+; Guanosine; L-Methionine S-oxide; Cl-; Hg2+; D-Malate; D-Glucose; Citrate; Nitrate; TRHL; D-Ribose; HYXN; Sulfoacetate; H2S2O3; Maltohexaose; L-Tyrosine; L-Isoleucine; O2; Vitamin B12; methanesulfonate; Uracil; L-Glutamine; L-Valine; ocdca; Methanol; Thymine; LACT; L-Rhamnose; Thiamin; L-Phenylalanine; L-Malate; L-Fucose 1-phosphate; CELB; D-mannose-6-phosphate; Shikimate; Adenine; L-Cystine; GSH; Calomide; Ala-Ala; Chitobiose; N-Acetylmuramate; Arsenite; 4-Hydroxybenzoate; Enterobactin; Fe-enterochlin; CO2; Methane; H2; H2O; BIOT; Riboflavin.

Boundary reactions, extracellular_0, both ways: Pyridoxal; Folate; S-Adenosyl-L-methionine; L-Cysteine; Niacin; Heme.

Boundary reactions, cytosol_0, both ways: 4-5-dihydroxy-2-3-pentanedione; S-Adenosyl-4-methylthio-2-oxobutanoate; Biomass.